A KEGG organism pathway
Organism: Weissella cibaria (Prokaryotes > Bacteria > Bacilli > Weissella)
The steps and any description are KEGG's general ones. This genome's genes are matched to them by orthology.

Genes:
- AO080_10480: DNA polymerase III subunit alpha [K02342; EC 2.7.7.7]
- AO080_02580: DNA polymerase III subunit epsilon [K02342; EC 2.7.7.7]
- AO080_08790: DNA polymerase III subunit alpha [K02337; EC 2.7.7.7]
- AO080_11630: DNA polymerase III [K03763; EC 2.7.7.7]
- AO080_03615: DNA polymerase III subunit gamma/tau [K02343; EC 2.7.7.7]
- AO080_03650: DNA polymerase III subunit delta [K02341; EC 2.7.7.7]
- AO080_07035: DNA polymerase III subunit delta [K02340; EC 2.7.7.7]
- AO080_01945: DNA polymerase III subunit beta [K02338; EC 2.7.7.7]
- AO080_00450: replicative DNA helicase [K02314; EC 5.6.2.3]
- AO080_08005: DNA primase [K02316; EC 2.7.7.101]
- AO080_00735: single-stranded DNA-binding protein [K03111]
- AO080_02085: ribonuclease H [K03469; EC 3.1.26.4]
- AO080_10105: ribonuclease HI [K03469; EC 3.1.26.4]
- AO080_07830: ribonuclease HII [K03470; EC 3.1.26.4]
- AO080_08080: DNA polymerase I [K02335; EC 2.7.7.7]
- ligA (AO080_08250): aromatic ring-opening dioxygenase LigA [K01972; EC 6.5.1.2]

This pathway is DNA replication - Weissella cibaria.
KEGG pathway wcb03030
Class: Genetic Information Processing > Replication and repair

A complex network of interacting proteins and enzymes is required for DNA replication. Generally, DNA replication follows a multistep enzymatic pathway. At the DNA replication fork, a DNA helicase (DnaB or MCM complex) precedes the DNA synthetic machinery and unwinds the duplex parental DNA in cooperation with the SSB or RPA. On the leading strand, replication occurs continuously in a 5 to 3 direction, whereas on the lagging strand, DNA replication occurs discontinuously by synthesis and joining of short Okazaki fragments. In prokaryotes, the leading strand replication apparatus consists of a DNA polymerase (pol III core), a sliding clamp (beta), and a clamp loader (gamma delta complex). The DNA primase (DnaG) is needed to form RNA primers. Normally, during replication of the lagging-strand DNA template, an RNA primer is removed either by an RNase H or by the 5 to 3 exonuclease activity of DNA pol I, and the DNA ligase joins the Okazaki fragments. In eukaryotes, three DNA polymerases (alpha, delta, and epsilon) have been identified. DNA primase forms a permanent complex with DNA polymerase alpha. PCNA and RFC function as a clamp and a clamp loader. FEN 1 and RNase H1 remove the RNA from the Okazaki fragments and DNA ligase I joins the DNA.
